Organism: Maylandia zebra. Proteins placed by automatic annotation (unreviewed entries).

Other members. Genes: ENSMZEG00005004575.1 (A0A3P9B7U4)

Pathway: tetrahydrobiopterin biosynthesis (cofactor biosynthesis) in Maylandia zebra.
